# Steroid degradation - Alteromonas pelagimontana
KEGG pathway apel00984
Organism: Alteromonas pelagimontana (Prokaryotes > Bacteria > other Gammaproteobacteria > Alteromonas)
Projected from a reference pathway through KEGG orthologs, so not all of it need apply to this organism.
Class: Metabolism > Xenobiotics biodegradation and metabolism

Reactions:
* 3-[(3aS,4S,5R,7aS)-5-Hydroxy-7a-methyl-1-oxooctahydro-1H-inden-4-yl]-3-oxopropanoyl-CoA => Acetyl-CoA + (3aS,4S,5R,7aS)-5-Hydroxy-7a-methyl-1-oxooctahydro-1H-indene-4-carboxyl-CoA. 3-[(3aS,4S,5R,7aS)-5-Hydroxy-7a-methyl-1-oxooctahydro-1H-inden-4-yl]-3-oxopropanoyl-CoA + CoA <=> (3aS,4S,5R,7aS)-5-Hydroxy-7a-methyl-1-oxooctahydro-1H-indene-4-carboxyl-CoA + Acetyl-CoA (R13479, EC 2.3.1.16). Catalysed by acetyl-CoA acyltransferase: fadI (CA267_003230), fadA (CA267_006370).
* 9-Carboxy-6-methyl-3,7-dioxononanoyl-CoA => Acetyl-CoA + 7-Carboxy-4-methyl-5-oxoheptanoyl-CoA. 9-Carboxy-6-methyl-3,7-dioxononanoyl-CoA + CoA <=> 7-Carboxy-4-methyl-5-oxoheptanoyl-CoA + Acetyl-CoA (R13483, EC 2.3.1.16). Catalysed by acetyl-CoA acyltransferase: fadI, fadA.
* 3,24-Dioxocholest-4-en-26-oyl-CoA => Propanoyl-CoA + 3-Oxochol-4-en-24-oyl-CoA. 3,24-Dioxocholest-4-en-26-oyl-CoA + CoA <=> 3-Oxochol-4-en-24-oyl-CoA + Propanoyl-CoA (R13467, EC 2.3.1.16). Catalysed by acetyl-CoA acyltransferase: fadI, fadA.
* 3,22-Dioxochol-4-en-24-oyl-CoA => Acetyl-CoA + 3-Oxopregnene-20-carboxyl-CoA. 3,22-Dioxochol-4-en-24-oyl-CoA + CoA <=> 3-Oxopregnene-20-carboxyl-CoA + Acetyl-CoA (R13471, EC 2.3.1.16). Catalysed by acetyl-CoA acyltransferase: fadI, fadA.
